L-glutamate biosynthesis via GLT pathway in Penicilliopsis zonata CBS 506.65

Class: Amino-acid biosynthesis. Proteins placed by automatic annotation (unreviewed entries).

Sub-pathway: L-glutamate from 2-oxoglutarate and L-glutamine (NAD(+) route)
Step 1 of 1: glutamate synthase (NADH) (EC 1.4.1.14). Genes: ASPZODRAFT_18937 (A0A1L9SAI9)
  2 L-glutamate + NAD(+) = L-glutamine + 2-oxoglutarate + NADH + H(+) [RHEA:13753]
